Organism: Phtheirospermum japonicum. Proteins placed by automatic annotation (unreviewed entries).

Member: phosphatidyl-N-methylethanolamine N-methyltransferase (EC 2.1.1.71). Genes: PHJA_002675400 (A0A830D3W0)
  a 1,2-diacyl-sn-glycero-3-phospho-N-methylethanolamine + S-adenosyl-L-methionine = a 1,2-diacyl-sn-glycero-3-phospho-N,N-dimethylethanolamine + S-adenosyl-L-homocysteine + H(+) [RHEA:32735]
  a 1,2-diacyl-sn-glycero-3-phospho-N,N-dimethylethanolamine + S-adenosyl-L-methionine = a 1,2-diacyl-sn-glycero-3-phosphocholine + S-adenosyl-L-homocysteine + H(+) [RHEA:32739]
Other members. Genes: PHJA_001881000 (A0A830CEC7)

Pathway: phosphatidylcholine biosynthesis (phospholipid metabolism) in Phtheirospermum japonicum.
